KEGG_SMALL_SUBUNIT_RIBOSOMAL_PROTEIN_S7
Populus trichocarpa, PlantGSEA

small subunit ribosomal protein S7

Genes (1):
Potri.011G074500
